A KEGG organism pathway
Organism: Hyalella azteca (Eukaryotes > Animals > other Arthropods > Crustaceans)
Derived from the reference map by orthology, which does not show that the pathway is active here.

## Reaction sequence 1
(1) sn-Glycerol 3-phosphate => 1-Acyl-sn-glycerol 3-phosphate. sn-Glycerol 3-phosphate + Acyl-CoA <=> 1-Acyl-sn-glycerol 3-phosphate + CoA (R00851, EC 2.3.1.15). Catalysed by glycerol-3-phosphate O-acyltransferase 1/2: mino (108674825); glycerol-3-phosphate O-acyltransferase 3/4: 108673353, Gpat4 (108677687), 108682248.
(2) 1-Acyl-sn-glycerol 3-phosphate => Phosphatidate. Phosphatidate + CoA <=> 1-Acyl-sn-glycerol 3-phosphate + Acyl-CoA (R02241, EC 2.3.1.51). Catalysed by lysophosphatidate acyltransferase: 108682878; lysophospholipid acyltransferase: 108676787; lysophosphatidic acid acyltransferase / lysophosphatidylinositol acyltransferase: 108671618; lysophosphatidiate acyltransferase: 108677245.
(3) Phosphatidate => 1,2-Diacyl-sn-glycerol. Phosphatidate + H2O <=> 1,2-Diacyl-sn-glycerol + Orthophosphate (R02239, EC 3.1.3.4). Catalysed by phospholipid phosphatase: 108676313, 108679043, 108679051; phosphatidate phosphatase LPIN: Lpin (108678676); diacylglycerol diphosphate phosphatase / phosphatidate phosphatase: 108671223.
(4) 1,2-Diacyl-sn-glycerol => Triacylglycerol. Triacylglycerol + CoA <=> 1,2-Diacyl-sn-glycerol + Acyl-CoA (R02251, EC 2.3.1.20). Catalysed by diacylglycerol O-acyltransferase 1: mdy (108679309).

## Reaction sequence 2
(1) Triacylglycerol => 1,2-Diacyl-sn-glycerol. Triacylglycerol + H2O <=> 1,2-Diacyl-sn-glycerol + Fatty acid (R02250, EC 3.1.1.3). Catalysed by pancreatic triacylglycerol lipase: 108664974, 108665034, 108676815; pancreatic lipase-related protein 1: 108671138, 108671144, 108676806, 108676807; gastric triacylglycerol lipase: 108676432; patatin-like phospholipase domain-containing protein 2: 108671161; hepatic triacylglycerol lipase: 108680492.
(2) 1,2-Diacyl-sn-glycerol => 1-Acylglycerol. 1,2-Diacyl-sn-glycerol + H2O <=> 1-Acylglycerol + Fatty acid (R02687, EC 3.1.1.3). Catalysed by pancreatic triacylglycerol lipase: 108664974, 108665034, 108676815; pancreatic lipase-related protein 1: 108671138, 108671144, 108676806, 108676807; gastric triacylglycerol lipase: 108676432; patatin-like phospholipase domain-containing protein 2: 108671161; hepatic triacylglycerol lipase: 108680492.
(3) 1-Acylglycerol => Glycerol. 1-Acylglycerol + H2O <=> Glycerol + Fatty acid (R01351, EC 3.1.1.23). Catalysed by abhydrolase domain-containing protein 16A: 108670300.

## Further reactions
- Glycerol => sn-Glycerol 3-phosphate. ATP + Glycerol <=> ADP + sn-Glycerol 3-phosphate (R00847, EC 2.7.1.30). Catalysed by glycerol kinase: mri (108667232), 108680122.
- 1-Acylglycerol => 1-Acyl-sn-glycerol 3-phosphate. ATP + 1-Acylglycerol <=> ADP + 1-Acyl-sn-glycerol 3-phosphate (R02757, EC 2.7.1.94). Catalysed by acylglycerol kinase: Mulk (108667422).
- 1-Acylglycerol => 1,2-Diacyl-sn-glycerol. Acyl-CoA + 1-Acylglycerol <=> CoA + 1,2-Diacyl-sn-glycerol (R03755, EC 2.3.1.22). Catalysed by 2-acylglycerol O-acyltransferase 2: 108682491.
- 1,2-Diacyl-sn-glycerol => Phosphatidate. ATP + 1,2-Diacyl-sn-glycerol <=> ADP + Phosphatidate (R02240, EC 2.7.1.107). Catalysed by diacylglycerol kinase (ATP): 108667226, 108668616, Dgkepsilon (108671644), 108672996.
- 1-Acylglycerol => 1,2-Diacyl-sn-glycerol. 2,3-Dehydroacyl-CoA + 1-Acylglycerol <=> CoA + 1,2-Diacyl-sn-glycerol (R03756, EC 2.3.1.22). Catalysed by 2-acylglycerol O-acyltransferase 2: 108682491.
- Glycerone => Glycerone phosphate. ATP + Glycerone <=> ADP + Glycerone phosphate (R01011, EC 2.7.1.29). Catalysed by triose/dihydroxyacetone kinase / FAD-AMP lyase (cyclizing): 108676461.
- Glycerol <=> D-Glyceraldehyde. Glycerol + NAD+ <=> D-Glyceraldehyde + NADH + H+ (R01036, EC 1.1.1.21). Catalysed by aldehyde reductase: 108668888, 108679633.
- D-Glyceraldehyde <=> D-Glycerate. D-Glyceraldehyde + NAD+ + H2O <=> D-Glycerate + NADH + H+ (R01752, EC 1.2.1.3). Catalysed by aldehyde dehydrogenase (NAD+): 108667391, Aldh (108674543), 108680353; aldehyde dehydrogenase family 9 member A1: 108664939; aldehyde dehydrogenase family 7 member A1: Aldh7A1 (108673773).
- D-Glycerate => 2-Phospho-D-glycerate. D-Glycerate + ATP <=> 2-Phospho-D-glycerate + ADP (R08572, EC 2.7.1.165). Catalysed by glycerate 2-kinase: 108678891.
- Glycerol <=> D-Glyceraldehyde. Glycerol + NADP+ <=> D-Glyceraldehyde + NADPH + H+ (R01041, EC 1.1.1.2, 1.1.1.21). Catalysed by alcohol dehydrogenase (NADP+): 108679634, 108683135; aldehyde reductase: 108668888, 108679633.

## Other genes on the map
- 108671139: phospholipase A1 member

This pathway is Glycerolipid metabolism - Hyalella azteca.
KEGG pathway hazt00561
Class: Metabolism > Lipid metabolism

## Modules complete in this genome
- Acylglycerol degradation (M00098)
- Triacylglycerol biosynthesis (M00089)
